# Klk1b21
Organism: Mus musculus (translated from human by orthology)
Evidence: text mining, prediction, high-throughput screens or automatic expansion of pathway diagrams; not curated as such by hand
Identifier: Q61759
Protein name: Kallikrein 1-related peptidase b21

Text-mined or predicted regulation:
Signalling regulators without a cited paper, each acts on Klk1b21: Jak2 [Li2012]
Ncor2 induces transcription of Klk1b21 [ExTRI; PMID 20568894, 22695118]
Elf3 (ETS-related transcription factor Elf-3) induces transcription of Klk1b21 [ExTRI; PMID 10506207]
Elf5 (ETS-related transcription factor Elf-5) induces transcription of Klk1b21 [ExTRI; PMID 10506207]
Esr1 (Estrogen receptor) induces transcription of Klk1b21 [ExTRI; PMID 18092350]
Foxn1 (Forkhead box protein N1) induces transcription of Klk1b21 [ExTRI; PMID 12111703]
Hoxb13 (Homeobox protein Hox-B13) induces transcription of Klk1b21 [ExTRI; PMID 15604291]
Id1 (DNA-binding protein inhibitor ID-1) induces transcription of Klk1b21 [ExTRI; PMID 14688027]
Myc (Myc proto-oncogene protein) induces transcription of Klk1b21 [ExTRI; PMID 21541973]
Ncoa1 (Nuclear receptor coactivator 1) induces transcription of Klk1b21 [ExTRI; PMID 15923603]
Ncor1 induces transcription of Klk1b21 [ExTRI; PMID 20568894]
Nono (Non-POU domain-containing octamer-binding protein) induces transcription of Klk1b21 [ExTRI; PMID 12672026]
Nr2c1 (Nuclear receptor subfamily 2 group C member 1) induces transcription of Klk1b21 [ExTRI; PMID 12949936]
Pax6 (Paired box protein Pax-6) induces transcription of Klk1b21 [ExTRI; PMID 19790232]
Pura (Transcriptional activator protein Pur-alpha) induces transcription of Klk1b21 [ExTRI; PMID 19267365]
Smarcc1 (SWI/SNF complex subunit SMARCC1) induces transcription of Klk1b21 [ExTRI; PMID 15923603]
Sp2 induces transcription of Klk1b21 [ExTRI; PMID 14726517]
Tbp (TATA-box-binding protein) induces transcription of Klk1b21 [ExTRI; PMID 19325002]
Vdr (Vitamin D3 receptor) induces transcription of Klk1b21 [ExTRI; PMID 16508948]
Znf263 (Zinc finger protein 263) regulates transcription of Klk1b21 [PAZAR, DoRothEA confidence D; PMID 19887448]
Transcription factors without a cited paper, each regulates transcription of Klk1b21: Ctcf, Fos, Tfap2c [PAZAR, DoRothEA confidence D]; E2f1, E2f4 [RegNetwork, TRED, DoRothEA confidence D]; Erg, Mycn [IntAct, DoRothEA confidence D]